Organism: Daucus carota
Source: MapMan bin assignment (PLAZA 5.0)

Ubc13-Uev1 conjugating E2 complex (9):
DCAR_007326, DCAR_014842, DCAR_019170, DCAR_010319, DCAR_019169, DCAR_012231, DCAR_020724, DCAR_015179, DCAR_020723

Ligating E3 (7):
DCAR_007457 DCAR_021738 DCAR_030827 DCAR_011894 DCAR_011266 DCAR_013712 DCAR_026194

MapMan bin: Protein homeostasis > ubiquitin-proteasome system > ubiquitin-fold protein conjugation > ubiquitin conjugation (ubiquitylation) > polyubiquitination
Identifier: 19.2.2.1.5
Parent bin: Protein homeostasis > ubiquitin-proteasome system > ubiquitin-fold protein conjugation > ubiquitin conjugation (ubiquitylation)
Child terms with annotated genes: Protein homeostasis > ubiquitin-proteasome system > ubiquitin-fold protein conjugation > ubiquitin conjugation (ubiquitylation) > polyubiquitination > Ubc13-Uev1 conjugating E2 complex (9); Protein homeostasis > ubiquitin-proteasome system > ubiquitin-fold protein conjugation > ubiquitin conjugation (ubiquitylation) > polyubiquitination > ligating E3 protein (RGLG) (7)
